Murein Recycling in Tardiphaga robiniae Vaf 07
Subsystem of EMBL GEMs Tardiphaga robiniae Vaf 07, a genome-scale metabolic model of Tardiphaga robiniae Vaf 07. It holds 30 reactions and 29 genes.
The model file names no subsystems; reactions are grouped by the subsystem or pathway that their identifiers have in BiGG, VMH, KEGG or MetaCyc, so a group may be only a fragment of its pathway.

1. Murein D,D-endopeptidase (murein5px4p) (periplasm)
   H2O + Two disacharide linked murein units, pentapeptide crosslinked tetrapeptide (A2pm->D-ala) (middle of chain) → Two linked disacharide pentapeptide and tetrapeptide murein units (uncrosslinked, middle of chain)  (periplasm)
   Genes: WP_068733854.1

2. Murein D,D-endopeptidase (murein4px4px4p) (periplasm)
   H2O + Three disacharide linked murein units (tetrapeptide crosslinked tetrapeptide (A2pm->D-ala) & tetrapeptide corsslinked tetrapeptide (A2pm->D-ala)) (middle of chain) → Three disacharide linked murein units (tetrapeptide crosslinked tetrapeptide (A2pm->D-ala), one uncrosslinked tetrapaptide) (middle of chain)  (periplasm)
   Genes: WP_068733854.1

3. Murein lytic transglycosylase (murein4px4p4p) (periplasm)
   Three disacharide linked murein units (tetrapeptide crosslinked tetrapeptide (A2pm->D-ala), one uncrosslinked tetrapaptide) (middle of chain) → N-Acetyl-D-glucosamine(anhydrous)N-Acetylmuramyl-tetrapeptide + Two disacharide linked murein units, tetrapeptide corsslinked tetrapeptide (A2pm->D-ala) (middle of chain)  (periplasm)
   Genes: WP_068730781.1 or WP_068732352.1 or WP_068734404.1 or WP_081421709.1 or WP_081421719.1 or WP_081421850.1 or WP_086937014.1

4. N-Acetyl-D-glucosamine(anhydrous)N-Acetylmuramyl-tetrapeptide amidase (periplasm)
   N-Acetyl-D-glucosamine(anhydrous)N-Acetylmuramyl-tetrapeptide + H2O → L-alanine-D-glutamate-meso-2,6-diaminoheptanedioate-D-alanine + N-Acetyl-D-glucosamine(anhydrous)N-Acetylmuramic acid  (periplasm)
   Genes: WP_068736551.1 or WP_086937134.1

5. Tetrapeptide (LalaDgluMdapDala) transport via ABC system (periplasm)
   ATP [cytosol] + H2O [cytosol] + L-alanine-D-glutamate-meso-2,6-diaminoheptanedioate-D-alanine [periplasm] → L-alanine-D-glutamate-meso-2,6-diaminoheptanedioate-D-alanine [cytosol] + ADP [cytosol] + H+ [cytosol] + Phosphate [cytosol]
   Genes: (WP_068734741.1 and WP_068734743.1 and WP_068736211.1 and WP_068737500.1 and WP_081421819.1) or (WP_068734741.1 and WP_068734743.1 and WP_068736211.1 and WP_081421950.1 and WP_086937077.1) or (WP_068734743.1 and WP_068735740.1 and WP_068736211.1 and WP_068737500.1 and WP_081421819.1)

6. Tetrapeptide L,D-carboxypeptidase
   L-alanine-D-glutamate-meso-2,6-diaminoheptanedioate-D-alanine + H2O → L-alanine-D-glutamate-meso-2,6-diaminoheptanedioate + D-Alanine  (cytosol)

7. L-alanyl-gamma-D-glutamyl-meso-diaminopimelate hydrolase
   L-alanine-D-glutamate-meso-2,6-diaminoheptanedioate + H2O → Meso-2,6-Diaminoheptanedioate + L-alanine-D-glutamate  (cytosol)

8. L-alanyl-gamma-glutamate epimerase, EC 5.1.1.20
   L-alanine-D-glutamate ⇌ L-alanine-L-glutamate  (cytosol)
   Genes: WP_068735568.1

9. L-alanyl-gamma-L-glutamate peptidase, EC 3.4.13.18
   L-alanine-L-glutamate + H2O → L-Alanine + L-Glutamate  (cytosol)

10. UDP-N-acetylmuramate:L-alanyl-gamma-D-glutamyl-meso-diaminopimelate ligase
   L-alanine-D-glutamate-meso-2,6-diaminoheptanedioate + ATP + UDP-N-acetylmuramate → ADP + H+ + Phosphate + UDP-N-acetylmuramoyl-L-alanyl-D-gamma-glutamyl-meso-2,6-diaminopimelate  (cytosol)

11. GlcNAc-anhMurNAc transport in via proton symport (periplasm)
   N-Acetyl-D-glucosamine(anhydrous)N-Acetylmuramic acid [periplasm] + H+ [periplasm] → N-Acetyl-D-glucosamine(anhydrous)N-Acetylmuramic acid [cytosol] + H+ [cytosol]
   Genes: WP_068732773.1

12. N-Acetyl-D-glucosamine(anhydrous)N-Acetylmuramyl beta -1,4-N-acetylglucosaminidase
   N-Acetyl-D-glucosamine(anhydrous)N-Acetylmuramic acid + H2O → N-Acetyl-D-glucosamine + 1,6-anhydrous-N-Acetylmuramate  (cytosol)
   Genes: WP_068730801.1

13. N-acetylglucosamine kinase, EC 2.7.1.59
   N-Acetyl-D-glucosamine + ATP → N-Acetyl-D-glucosamine 6-phosphate + ADP + H+  (cytosol)

14. 1,6-anhydrous-N-Acetylmuramate kinase
   1,6-anhydrous-N-Acetylmuramate + ATP + H2O → N-acetylmuramate 6-phosphate + ADP + H+  (cytosol)
   Genes: WP_068736630.1

15. GlcNAc-anhMurNAc tetrapeptide transport in via proton symport (periplasm)
   N-Acetyl-D-glucosamine(anhydrous)N-Acetylmuramyl-tetrapeptide [periplasm] + H+ [periplasm] → N-Acetyl-D-glucosamine(anhydrous)N-Acetylmuramyl-tetrapeptide [cytosol] + H+ [cytosol]
   Genes: WP_068732773.1

16. N-Acetyl-D-glucosamine(anhydrous)N-Acetylmuramyl-tetrapeptide amidase
   N-Acetyl-D-glucosamine(anhydrous)N-Acetylmuramyl-tetrapeptide + H2O → L-alanine-D-glutamate-meso-2,6-diaminoheptanedioate-D-alanine + N-Acetyl-D-glucosamine(anhydrous)N-Acetylmuramic acid  (cytosol)
   Genes: WP_068736551.1 or WP_081421842.1

17. N-Acetyl-D-glucosamine(anhydrous)N-Acetylmuramyl-tetrapeptide beta -1,4-N-acetylglucosaminidase
   N-Acetyl-D-glucosamine(anhydrous)N-Acetylmuramyl-tetrapeptide + H2O → N-Acetyl-D-glucosamine + 1,6-anhydrous-N-Acetylmuramyl-tetrapeptide  (cytosol)
   Genes: WP_068730801.1

18. Anhydrous-N-Acetylmuramyl-tetrapeptide amidase
   1,6-anhydrous-N-Acetylmuramyl-tetrapeptide + H2O → L-alanine-D-glutamate-meso-2,6-diaminoheptanedioate-D-alanine + 1,6-anhydrous-N-Acetylmuramate  (cytosol)
   Genes: WP_068736551.1 or WP_081421842.1

19. Murein D,D-endopeptidase (murein4px4p) (periplasm)
   H2O + Two disacharide linked murein units, tetrapeptide corsslinked tetrapeptide (A2pm->D-ala) (middle of chain) → Two linked disacharide tetrapeptide murein units (uncrosslinked, middle of chain)  (periplasm)
   Genes: WP_068733854.1

20. Murein lytic transglycosylase (murein4p4p) (periplasm)
   Two linked disacharide tetrapeptide murein units (uncrosslinked, middle of chain) → 2 N-Acetyl-D-glucosamine(anhydrous)N-Acetylmuramyl-tetrapeptide  (periplasm)
   Genes: WP_068730781.1 or WP_068732352.1 or WP_068734404.1 or WP_081421709.1 or WP_081421719.1 or WP_081421850.1 or WP_086937014.1

21. Murein L,D-endopeptidase (murein3px3p) (periplasm)
   H2O + Two disacharide linked murein units, tripeptide crosslinked tripeptide (A2pm->A2pm) (middle of chain) → Two linked disacharide tripeptide murein units (uncrosslinked, middle of chain)  (periplasm)
   Genes: WP_068730325.1 or WP_068733677.1 or WP_068736916.1 or WP_081421667.1 or WP_081421739.1 or WP_081421882.1

22. Murein lytic transglycosylase (murein3p3p) (periplasm)
   Two linked disacharide tripeptide murein units (uncrosslinked, middle of chain) → 2 N-Acetyl-D-glucosamine(anhydrous)N-Acetylmuramyl-tripeptide  (periplasm)
   Genes: WP_068730781.1 or WP_068732352.1 or WP_068734404.1 or WP_081421709.1 or WP_081421719.1 or WP_081421850.1 or WP_086937014.1

23. N-Acetyl-D-glucosamine(anhydrous)N-Acetylmuramyl-tripeptide amidase (periplasm)
   N-Acetyl-D-glucosamine(anhydrous)N-Acetylmuramyl-tripeptide + H2O → L-alanine-D-glutamate-meso-2,6-diaminoheptanedioate + N-Acetyl-D-glucosamine(anhydrous)N-Acetylmuramic acid  (periplasm)
   Genes: WP_068736551.1 or WP_086937134.1

24. Tripeptide (LalaDgluMdap) transport via ABC system (periplasm)
   ATP [cytosol] + H2O [cytosol] + L-alanine-D-glutamate-meso-2,6-diaminoheptanedioate [periplasm] → L-alanine-D-glutamate-meso-2,6-diaminoheptanedioate [cytosol] + ADP [cytosol] + H+ [cytosol] + Phosphate [cytosol]

25. GlcNAc-anhMurNAc tripeptide transport in via proton symport (periplasm)
   N-Acetyl-D-glucosamine(anhydrous)N-Acetylmuramyl-tripeptide [periplasm] + H+ [periplasm] → N-Acetyl-D-glucosamine(anhydrous)N-Acetylmuramyl-tripeptide [cytosol] + H+ [cytosol]
   Genes: WP_068732773.1

26. N-Acetyl-D-glucosamine(anhydrous)N-Acetylmuramyl-tripeptide amidase
   N-Acetyl-D-glucosamine(anhydrous)N-Acetylmuramyl-tripeptide + H2O → L-alanine-D-glutamate-meso-2,6-diaminoheptanedioate + N-Acetyl-D-glucosamine(anhydrous)N-Acetylmuramic acid  (cytosol)
   Genes: WP_068736551.1 or WP_081421842.1

27. N-Acetyl-D-glucosamine(anhydrous)N-Acetylmuramyl-tripeptide beta -1,4-N-acetylglucosaminidase
   N-Acetyl-D-glucosamine(anhydrous)N-Acetylmuramyl-tripeptide + H2O → N-Acetyl-D-glucosamine + 1,6-anhydrous-N-Acetylmuramyl-tripeptide  (cytosol)
   Genes: WP_068730801.1

28. Anhydrous-N-Acetylmuramyl-tripeptide amidase
   1,6-anhydrous-N-Acetylmuramyl-tripeptide + H2O → L-alanine-D-glutamate-meso-2,6-diaminoheptanedioate + 1,6-anhydrous-N-Acetylmuramate  (cytosol)
   Genes: WP_068736551.1 or WP_081421842.1

29. Murein L,D-endopeptidase (murein5px3p) (periplasm)
   H2O + Two disacharide linked murein units, pentapeptide corsslinked tripeptide (A2pm->A2pm) (middle of chain) → Two linked disacharide pentapeptide and tripeptide murein units (uncrosslinked, middle of chain)  (periplasm)
   Genes: WP_068730325.1 or WP_068733677.1 or WP_068736916.1 or WP_081421667.1 or WP_081421739.1 or WP_081421882.1

30. Murein lytic transglycosylase (murein4p3p) (periplasm)
   Two linked disacharide tetrapeptide and tripeptide murein units (uncrosslinked, middle of chain) → N-Acetyl-D-glucosamine(anhydrous)N-Acetylmuramyl-tripeptide + N-Acetyl-D-glucosamine(anhydrous)N-Acetylmuramyl-tetrapeptide  (periplasm)
   Genes: WP_068730781.1 or WP_068732352.1 or WP_068734404.1 or WP_081421709.1 or WP_081421719.1 or WP_081421850.1 or WP_086937014.1